Organism: Methanosarcina barkeri 3. Proteins placed by automatic annotation (unreviewed entries).

Member: 5,6,7,8-tetrahydromethanopterin hydro-lyase (EC 4.2.1.147); 3-hexulose-6-phosphate synthase (EC 4.1.2.43). Genes: fae-hps (MSBR3_2375, A0A0E3SNR6)
  5,6,7,8-tetrahydromethanopterin + formaldehyde = 5,10-methylenetetrahydromethanopterin + H2O [RHEA:24678]
  D-ribulose 5-phosphate + formaldehyde = D-arabino-hex-3-ulose 6-phosphate [RHEA:25201]

Pathway: D-ribose 5-phosphate biosynthesis (carbohydrate biosynthesis) in Methanosarcina barkeri 3.
